DNA replication - Acinetobacter pseudolwoffii XMC5X702
KEGG pathway apse03030
Organism: Acinetobacter pseudolwoffii XMC5X702 (Prokaryotes > Bacteria > other Gammaproteobacteria > Moraxellales)
The steps and any description are KEGG's general ones. This genome's genes are matched to them by orthology.
Only part of this genome's gene assignments is listed here.
Class: Genetic Information Processing > Replication and repair

## Genes
- dnaE (LDO52_08385): DNA polymerase III subunit alpha [K02337; EC 2.7.7.7]
- dnaN (LDO52_00010): DNA polymerase III subunit beta [K02338; EC 2.7.7.7]
- rnhB (LDO52_05100): ribonuclease HII [K03470; EC 3.1.26.4]
